Organism: Araneus ventricosus. Proteins placed by automatic annotation (unreviewed entries).

Sub-pathway: 5-phospho-alpha-D-ribose 1-diphosphate from D-ribose 5-phosphate (route I)
Step 1 of 1: ribose-phosphate diphosphokinase (EC 2.7.6.1). Genes: prps2 (AVEN_2082_1, A0A4Y2IFD2), Prps1_3 (AVEN_150947_1, A0A4Y2M353), Prps1_6 (AVEN_150947_2, A0A4Y2M5P5)
  D-ribose 5-phosphate + ATP = 5-phospho-alpha-D-ribose 1-diphosphate + AMP + H(+) [RHEA:15609]

Pathway: 5-phospho-alpha-D-ribose 1-diphosphate biosynthesis (metabolic intermediate biosynthesis) in Araneus ventricosus.
